Organism: Trichuris suis. Proteins placed by automatic annotation (unreviewed entries).

Sub-pathway: AMP from adenosine
Step 1 of 1: adenosine kinase (EC 2.7.1.20). Genes: M513_04773 (A0A085MB34)
  adenosine + ATP = AMP + ADP + H(+) [RHEA:20824]

Pathway: AMP biosynthesis via salvage pathway (purine metabolism) in Trichuris suis.
